Organism: Lotus japonicus
Source: MapMan bin assignment (MapMan store resource 543)

Genes assigned to this bin (10):
lotjagi1g1v0065200, lotjagi1g1v0380300, lotjagi2g1v0322900, lotjagi2g1v0430100, lotjagi4g1v0010900, lotjagi4g1v0282700, lotjagi5g1v0039100, lotjagi5g1v0230100, lotjagi6g1v0207800, lotjagi6g1v0289900

MapMan bin: RNA biosynthesis > transcriptional regulation > Homeobox  transcription factor superfamily > transcription factor (KNOX)
Identifier: 15.5.3.4
Parent bin: RNA biosynthesis > transcriptional regulation > Homeobox  transcription factor superfamily
